Pathway: Vitamin B6 metabolism - Salinirubellus salinus
KEGG pathway ssai00750
Organism: Salinirubellus salinus (Prokaryotes > Archaea > Methanobacteriota > Salinirubellus)
Derived from the reference map by orthology, which does not show that the pathway is active here.
Class: Metabolism > Metabolism of cofactors and vitamins

Reactions
  D-Ribose 5-phosphate + D-Glyceraldehyde 3-phosphate + L-Glutamine => Pyridoxal phosphate. D-Ribose 5-phosphate + D-Glyceraldehyde 3-phosphate + L-Glutamine <=> Pyridoxal phosphate + L-Glutamate + 3 H2O + Orthophosphate (R10089, EC 4.3.3.6). Catalysed by pyridoxal 5'-phosphate synthase pdxS subunit: pdxS (N0B31_12705); pyridoxal 5'-phosphate synthase pdxT subunit: pdxT (N0B31_17325).
  O-Phospho-4-hydroxy-L-threonine => 4-Hydroxy-L-threonine. O-Phospho-4-hydroxy-L-threonine + H2O <=> 4-Hydroxy-L-threonine + Orthophosphate (R05086, EC 4.2.3.1). Catalysed by threonine synthase: N0B31_04480, thrC (N0B31_13285), N0B31_18795.
  Pyridoxine <=> Pyridoxal. Pyridoxine + NADP+ <=> Pyridoxal + NADPH + H+ (R01708, EC 1.1.1.65). Catalysed by pyridoxine 4-dehydrogenase: N0B31_13540.

Modules complete in this genome
  Pyridoxal phosphate biosynthesis, R5P + glyceraldehyde-3P + glutamine => pyridoxal-P (M00916)
